Chlorophyll biosynthesis in Helianthus annuus

Class: Porphyrin-containing compound metabolism. Proteins placed by automatic annotation (unreviewed entries).

Member: protochlorophyllide reductase (EC 1.3.1.33). Genes: PORA (HannXRQ_Chr11g0328371, A0A251T841), PORA (HannXRQ_Chr09g0260041, A0A251TWA4), POR (HannXRQ_Chr05g0156741, A0A251UT40)
  chlorophyllide a + NADP(+) = protochlorophyllide a + NADPH + H(+) [RHEA:11132]
Member: magnesium chelatase (EC 6.6.1.1). Genes: CHLI (HannXRQ_Chr17g0556041, A0A251RR99), CHLD (HannXRQ_Chr14g0453731, A0A251SK19), CHLI2 (HannXRQ_Chr11g0327161, A0A251T9F2)
  protoporphyrin IX + Mg(2+) + ATP + H2O = Mg-protoporphyrin IX + ADP + phosphate + 3 H(+) [RHEA:13961]
Member: glutamate-1-semialdehyde 2,1-aminomutase (EC 5.4.3.8). Genes: GSA (HannXRQ_Chr09g0273511, A0A251U0X1), GSA (HannXRQ_Chr02g0034141, A0A251VE03)
  (S)-4-amino-5-oxopentanoate = 5-aminolevulinate [RHEA:14265]
Member: magnesium-protoporphyrin IX monomethyl ester (oxidative) cyclase (EC 1.14.13.81). Genes: CRD1 (HannXRQ_Chr10g0291961, A0A251TI77)
  Mg-protoporphyrin IX 13-monomethyl ester + 3 NADPH + 3 O2 + 2 H(+) = 3,8-divinyl protochlorophyllide a + 3 NADP(+) + 5 H2O [RHEA:33235]
Member: 3,8-divinyl protochlorophyllide a 8-vinyl-reductase (NADPH) (EC 1.3.1.75). Genes: PCB2 (HannXRQ_Chr08g0208101, A0A251U163)
  protochlorophyllide a + NADP(+) = 3,8-divinyl protochlorophyllide a + NADPH + H(+) [RHEA:48884]
Other members. Genes: HannXRQ_Chr17g0542671 (A0A251RNA8), IDI1 (HannXRQ_Chr09g0257801, A0A251TXA5), IDI2 (HannXRQ_Chr04g0095031, A0A251UUD2)
